L-lysine degradation via saccharopine pathway in Nadsonia fulvescens var. elongata DSM 6958

Class: Amino-acid degradation. Proteins placed by automatic annotation (unreviewed entries).

Other members. Genes: NADFUDRAFT_24910 (A0A1E3PIU2)
